Organism: Solanum lycopersicum
Source: MapMan bin assignment (PLAZA 5.0)

AMP deaminase activities (3):
LOC101246464, LOC101254382, LOC101256716

IMP dehydrogenase (1):
LOC101266279

Synthetase (1):
- LOC101256508 (uncharacterized LOC101256508)

MapMan bin: Nucleotide metabolism > purines > GMP biosynthesis
Identifier: 6.1.2
Parent bin: Nucleotide metabolism > purines
Child terms with annotated genes: Nucleotide metabolism > purines > GMP biosynthesis > AMP deaminase activities (3); Nucleotide metabolism > purines > GMP biosynthesis > IMP dehydrogenase (IMPDH) (1); Nucleotide metabolism > purines > GMP biosynthesis > GMP synthetase (GMPS) (1)
